L-valine biosynthesis in Thiothrix caldifontis

Class: Amino-acid biosynthesis. Proteins placed by automatic annotation (unreviewed entries).

Sub-pathway: L-valine from pyruvate
Step 1 of 4: acetolactate synthase (EC 2.2.1.6). Genes: SAMN05660964_01912 (A0A1H4C8Q2), SAMN05660964_01913 (A0A1H4C8Y0)
  2 pyruvate + H(+) = (2S)-2-acetolactate + CO2 [RHEA:25249]
Step 2 of 4: ketol-acid reductoisomerase (NADP(+)) (EC 1.1.1.86); ketol-acid reductoisomerase [NAD(P)(+)] (EC 1.1.1.383). Genes: ilvC (SAMN05660964_01911, A0A1H4C8R4)
  (2R)-2,3-dihydroxy-3-methylbutanoate + NADP(+) = (2S)-2-acetolactate + NADPH + H(+) [RHEA:22068]
  (2R,3R)-2,3-dihydroxy-3-methylpentanoate + NADP(+) = (S)-2-ethyl-2-hydroxy-3-oxobutanoate + NADPH + H(+) [RHEA:13493]
Step 3 of 4: dihydroxy-acid dehydratase (EC 4.2.1.9). Genes: ilvD (SAMN05660964_02837, A0A1H4F476)
  (2R,3R)-2,3-dihydroxy-3-methylpentanoate = (S)-3-methyl-2-oxopentanoate + H2O [RHEA:27694]
  (2R)-2,3-dihydroxy-3-methylbutanoate = 3-methyl-2-oxobutanoate + H2O [RHEA:24809]
Step 4 of 4: branched-chain-amino-acid transaminase (EC 2.6.1.42). Genes: ilvE (SAMN05660964_00672, A0A1H3XEX5)
  L-leucine + 2-oxoglutarate = 4-methyl-2-oxopentanoate + L-glutamate [RHEA:18321]
  L-valine + 2-oxoglutarate = 3-methyl-2-oxobutanoate + L-glutamate [RHEA:24813]
  L-isoleucine + 2-oxoglutarate = (S)-3-methyl-2-oxopentanoate + L-glutamate [RHEA:24801]
